Organism: Raphanus sativus
Source: PlantRegMap
Method: promoter motif matches that lie in conserved elements or pass the FunTFBS conservation filter

Targets with a functional binding site (FunTFBS) (98):
Rsa1.0_00016.1_g00043.1, Rsa1.0_00020.1_g00003.1, Rsa1.0_00027.1_g00020.1, Rsa1.0_00036.1_g00032.1, Rsa1.0_00045.1_g00046.1, Rsa1.0_00079.1_g00044.1, Rsa1.0_00094.1_g00028.1, Rsa1.0_00094.1_g00029.1, Rsa1.0_00099.1_g00009.1, Rsa1.0_00119.1_g00007.1, Rsa1.0_00124.1_g00024.1, Rsa1.0_00124.1_g00025.1, Rsa1.0_00127.1_g00023.1, Rsa1.0_00165.1_g00011.1, Rsa1.0_00173.1_g00035.1, Rsa1.0_00205.1_g00030.1, Rsa1.0_00221.1_g00023.1, Rsa1.0_00226.1_g00005.1, Rsa1.0_00228.1_g00009.1, Rsa1.0_00273.1_g00031.1, Rsa1.0_00360.1_g00009.1, Rsa1.0_00380.1_g00001.1, Rsa1.0_00409.1_g00018.1, Rsa1.0_00411.1_g00011.1, Rsa1.0_00444.1_g00011.1,
Rsa1.0_00447.1_g00010.1, Rsa1.0_00466.1_g00012.1, Rsa1.0_00473.1_g00018.1, Rsa1.0_00494.1_g00006.1, Rsa1.0_00505.1_g00006.1, Rsa1.0_00541.1_g00021.1, Rsa1.0_00576.1_g00005.1, Rsa1.0_00578.1_g00001.1, Rsa1.0_00578.1_g00002.1, Rsa1.0_00655.1_g00004.1, Rsa1.0_00674.1_g00008.1, Rsa1.0_00707.1_g00023.1, Rsa1.0_00718.1_g00005.1, Rsa1.0_00741.1_g00015.1, Rsa1.0_00767.1_g00001.1, Rsa1.0_00799.1_g00004.1, Rsa1.0_00805.1_g00015.1, Rsa1.0_00830.1_g00010.1, Rsa1.0_00850.1_g00007.1, Rsa1.0_00866.1_g00007.1, Rsa1.0_00868.1_g00007.1, Rsa1.0_00929.1_g00007.1, Rsa1.0_01025.1_g00008.1, Rsa1.0_01045.1_g00002.1, Rsa1.0_01045.1_g00003.1,
Rsa1.0_01104.1_g00031.1, Rsa1.0_01151.1_g00010.1, Rsa1.0_01409.1_g00003.1, Rsa1.0_01409.1_g00004.1, Rsa1.0_01433.1_g00004.1, Rsa1.0_01494.1_g00003.1, Rsa1.0_01524.1_g00006.1, Rsa1.0_01536.1_g00009.1, Rsa1.0_01732.1_g00005.1, Rsa1.0_01753.1_g00005.1, Rsa1.0_01774.1_g00002.1, Rsa1.0_01824.1_g00002.1, Rsa1.0_01833.1_g00002.1, Rsa1.0_01859.1_g00003.1, Rsa1.0_01884.1_g00004.1, Rsa1.0_01940.1_g00002.1, Rsa1.0_01963.1_g00001.1, Rsa1.0_02040.1_g00005.1, Rsa1.0_02185.1_g00003.1, Rsa1.0_02279.1_g00005.1, Rsa1.0_02374.1_g00005.1, Rsa1.0_02429.1_g00006.1, Rsa1.0_02682.1_g00004.1, Rsa1.0_02781.1_g00004.1, Rsa1.0_02831.1_g00001.1,
Rsa1.0_02898.1_g00003.1, Rsa1.0_02944.1_g00001.1, Rsa1.0_03115.1_g00004.1, Rsa1.0_03163.1_g00003.1, Rsa1.0_03241.1_g00002.1, Rsa1.0_03382.1_g00001.1, Rsa1.0_03477.1_g00003.1, Rsa1.0_03621.1_g00002.1, Rsa1.0_03786.1_g00004.1, Rsa1.0_03969.1_g00002.1, Rsa1.0_03969.1_g00003.1, Rsa1.0_04106.1_g00001.1, Rsa1.0_04384.1_g00002.1, Rsa1.0_04443.1_g00001.1, Rsa1.0_04507.1_g00004.1, Rsa1.0_04736.1_g00001.1, Rsa1.0_04836.1_g00005.1, Rsa1.0_04902.1_g00003.1, Rsa1.0_05173.1_g00001.1, Rsa1.0_05336.1_g00004.1, Rsa1.0_05391.1_g00002.1, Rsa1.0_05606.1_g00001.1, Rsa1.0_06704.1_g00001.1

Targets with a motif in a conserved element (229):
Rsa1.0_02609.1_g00002.1, Rsa1.0_00093.1_g00002.1, Rsa1.0_03774.1_g00005.1, Rsa1.0_00900.1_g00010.1, Rsa1.0_03567.1_g00005.1, Rsa1.0_00292.1_g00002.1, Rsa1.0_00110.1_g00004.1, Rsa1.0_00264.1_g00014.1, Rsa1.0_00424.1_g00011.1, Rsa1.0_00711.1_g00006.1, Rsa1.0_05954.1_g00002.1, Rsa1.0_00292.1_g00005.1, Rsa1.0_00200.1_g00025.1, Rsa1.0_00092.1_g00037.1, Rsa1.0_01425.1_g00004.1, Rsa1.0_01521.1_g00016.1, Rsa1.0_00118.1_g00013.1, Rsa1.0_00195.1_g00021.1, Rsa1.0_00340.1_g00013.1, Rsa1.0_01265.1_g00003.1, Rsa1.0_03952.1_g00005.1, Rsa1.0_00825.1_g00005.1, Rsa1.0_00041.1_g00028.1, Rsa1.0_00077.1_g00003.1, Rsa1.0_00044.1_g00012.1,
Rsa1.0_00980.1_g00003.1, Rsa1.0_02653.1_g00003.1, Rsa1.0_00301.1_g00027.1, Rsa1.0_00138.1_g00023.1, Rsa1.0_02518.1_g00003.1, Rsa1.0_14183.1_g00001.1, Rsa1.0_00342.1_g00008.1, Rsa1.0_00285.1_g00008.1, Rsa1.0_00339.1_g00025.1, Rsa1.0_02813.1_g00002.1, Rsa1.0_00175.1_g00026.1, Rsa1.0_01000.1_g00004.1, Rsa1.0_00005.1_g00026.1, Rsa1.0_00914.1_g00012.1, Rsa1.0_05105.1_g00001.1, Rsa1.0_00033.1_g00018.1, Rsa1.0_00099.1_g00002.1, Rsa1.0_01154.1_g00005.1, Rsa1.0_02601.1_g00001.1, Rsa1.0_05219.1_g00001.1, Rsa1.0_02563.1_g00004.1, Rsa1.0_00028.1_g00055.1, Rsa1.0_02064.1_g00009.1, Rsa1.0_00115.1_g00003.1, Rsa1.0_00179.1_g00030.1,
Rsa1.0_00347.1_g00020.1, Rsa1.0_05233.1_g00003.1, Rsa1.0_00197.1_g00002.1, Rsa1.0_00890.1_g00005.1, Rsa1.0_05453.1_g00002.1, Rsa1.0_03713.1_g00005.1, Rsa1.0_00033.1_g00036.1, Rsa1.0_01153.1_g00004.1, Rsa1.0_00620.1_g00011.1, Rsa1.0_00046.1_g00031.1, Rsa1.0_04941.1_g00003.1, Rsa1.0_00045.1_g00069.1, Rsa1.0_01985.1_g00005.1, Rsa1.0_01923.1_g00001.1, Rsa1.0_00418.1_g00003.1, Rsa1.0_01241.1_g00001.1, Rsa1.0_00555.1_g00011.1, Rsa1.0_00066.1_g00014.1, Rsa1.0_00412.1_g00005.1, Rsa1.0_02802.1_g00003.1, Rsa1.0_00915.1_g00007.1, Rsa1.0_02049.1_g00006.1, Rsa1.0_00890.1_g00032.1, Rsa1.0_05332.1_g00004.1, Rsa1.0_00148.1_g00004.1,
Rsa1.0_00215.1_g00020.1, Rsa1.0_00484.1_g00003.1, Rsa1.0_03335.1_g00002.1, Rsa1.0_03898.1_g00002.1, Rsa1.0_00542.1_g00001.1, Rsa1.0_00348.1_g00004.1, Rsa1.0_01322.1_g00002.1, Rsa1.0_03052.1_g00001.1, Rsa1.0_00447.1_g00011.1, Rsa1.0_02680.1_g00003.1, Rsa1.0_01678.1_g00010.1, Rsa1.0_00170.1_g00010.1, Rsa1.0_05332.1_g00003.1, Rsa1.0_03308.1_g00004.1, Rsa1.0_07024.1_g00001.1, Rsa1.0_02274.1_g00002.1, Rsa1.0_00251.1_g00042.1, Rsa1.0_00296.1_g00014.1, Rsa1.0_02601.1_g00002.1, Rsa1.0_00127.1_g00025.1, Rsa1.0_00404.1_g00003.1, Rsa1.0_03313.1_g00001.1, Rsa1.0_00427.1_g00018.1, Rsa1.0_00156.1_g00014.1, Rsa1.0_00418.1_g00020.1,
Rsa1.0_00860.1_g00009.1, Rsa1.0_00827.1_g00014.1, Rsa1.0_00553.1_g00014.1, Rsa1.0_00409.1_g00010.1, Rsa1.0_03795.1_g00002.1, Rsa1.0_03005.1_g00007.1, Rsa1.0_00203.1_g00002.1, Rsa1.0_00713.1_g00017.1, Rsa1.0_02103.1_g00006.1, Rsa1.0_00863.1_g00008.1, Rsa1.0_00419.1_g00021.1, Rsa1.0_00087.1_g00024.1, Rsa1.0_00190.1_g00053.1, Rsa1.0_00560.1_g00004.1, Rsa1.0_00339.1_g00039.1, Rsa1.0_00300.1_g00006.1, Rsa1.0_00145.1_g00009.1, Rsa1.0_00017.1_g00068.1, Rsa1.0_00347.1_g00019.1, Rsa1.0_05317.1_g00004.1, Rsa1.0_00544.1_g00007.1, Rsa1.0_02266.1_g00008.1, Rsa1.0_02194.1_g00004.1, Rsa1.0_00034.1_g00042.1, Rsa1.0_02068.1_g00004.1,
Rsa1.0_01088.1_g00001.1, Rsa1.0_02349.1_g00007.1, Rsa1.0_01890.1_g00003.1, Rsa1.0_01872.1_g00007.1, Rsa1.0_00815.1_g00008.1, Rsa1.0_05178.1_g00003.1, Rsa1.0_02194.1_g00005.1, Rsa1.0_02666.1_g00005.1, Rsa1.0_00645.1_g00015.1, Rsa1.0_00575.1_g00011.1, Rsa1.0_04945.1_g00003.1, Rsa1.0_00711.1_g00007.1, Rsa1.0_02118.1_g00003.1, Rsa1.0_00891.1_g00002.1, Rsa1.0_04177.1_g00004.1, Rsa1.0_00915.1_g00006.1, Rsa1.0_00093.1_g00037.1, Rsa1.0_01934.1_g00007.1, Rsa1.0_00546.1_g00019.1, Rsa1.0_04983.1_g00001.1, Rsa1.0_00825.1_g00004.1, Rsa1.0_00198.1_g00007.1, Rsa1.0_00845.1_g00007.1, Rsa1.0_00099.1_g00003.1, Rsa1.0_00170.1_g00011.1,
Rsa1.0_00092.1_g00069.1, Rsa1.0_03280.1_g00008.1, Rsa1.0_00023.1_g00022.1, Rsa1.0_03444.1_g00004.1, Rsa1.0_00632.1_g00024.1, Rsa1.0_03264.1_g00003.1, Rsa1.0_05156.1_g00003.1, Rsa1.0_02375.1_g00005.1, Rsa1.0_01183.1_g00005.1, Rsa1.0_00866.1_g00011.1, Rsa1.0_01235.1_g00005.1, Rsa1.0_02937.1_g00007.1, Rsa1.0_06039.1_g00001.1, Rsa1.0_01028.1_g00009.1, Rsa1.0_06019.1_g00003.1, Rsa1.0_00179.1_g00059.1, Rsa1.0_01786.1_g00012.1, Rsa1.0_06513.1_g00001.1, Rsa1.0_02199.1_g00004.1, Rsa1.0_06597.1_g00002.1, Rsa1.0_01464.1_g00010.1, Rsa1.0_00870.1_g00004.1, Rsa1.0_00454.1_g00007.1, Rsa1.0_02033.1_g00004.1, Rsa1.0_03414.1_g00002.1,
Rsa1.0_04852.1_g00004.1, Rsa1.0_00074.1_g00017.1, Rsa1.0_00373.1_g00013.1, Rsa1.0_01293.1_g00001.1, Rsa1.0_00083.1_g00025.1, Rsa1.0_01048.1_g00002.1, Rsa1.0_00407.1_g00019.1, Rsa1.0_02123.1_g00006.1, Rsa1.0_01174.1_g00008.1, Rsa1.0_02239.1_g00004.1, Rsa1.0_00546.1_g00020.1, Rsa1.0_05354.1_g00005.1, Rsa1.0_00473.1_g00003.1, Rsa1.0_02991.1_g00001.1, Rsa1.0_01489.1_g00001.1, Rsa1.0_01266.1_g00005.1, Rsa1.0_01953.1_g00003.1, Rsa1.0_00404.1_g00014.1, Rsa1.0_00879.1_g00013.1, Rsa1.0_00807.1_g00001.1, Rsa1.0_00218.1_g00004.1, Rsa1.0_00837.1_g00011.1, Rsa1.0_03302.1_g00005.1, Rsa1.0_03172.1_g00006.1, Rsa1.0_00879.1_g00012.1,
Rsa1.0_00019.1_g00071.1, Rsa1.0_00663.1_g00015.1, Rsa1.0_03302.1_g00006.1, Rsa1.0_00856.1_g00003.1, Rsa1.0_03433.1_g00004.1, Rsa1.0_03590.1_g00004.1, Rsa1.0_00942.1_g00007.1, Rsa1.0_01274.1_g00010.1, Rsa1.0_00939.1_g00008.1, Rsa1.0_00160.1_g00021.1, Rsa1.0_00115.1_g00004.1, Rsa1.0_00386.1_g00023.1, Rsa1.0_00084.1_g00010.1, Rsa1.0_00228.1_g00004.1, Rsa1.0_02208.1_g00006.1, Rsa1.0_00411.1_g00001.1, Rsa1.0_00525.1_g00001.1, Rsa1.0_05178.1_g00002.1, Rsa1.0_01386.1_g00007.1, Rsa1.0_05501.1_g00004.1, Rsa1.0_05820.1_g00002.1, Rsa1.0_01149.1_g00001.1, Rsa1.0_01288.1_g00002.1, Rsa1.0_02350.1_g00004.1, Rsa1.0_01678.1_g00009.1,
Rsa1.0_01197.1_g00007.1, Rsa1.0_00002.1_g00009.1, Rsa1.0_00494.1_g00007.1, Rsa1.0_01731.1_g00006.1

Regulon: Rsa1.0_01027.1_g00010.1 targets
